Corynebacterium-Pseudopelargi (paromita98/RECONSTRUCTION-OF-GENOME-SCALE-METABOLIC-MODEL): lactate fermentation to acetate, CO2 and hydrogen (Desulfovibrionales)
Organism: Corynebacterium pseudopelargi
5 reactions and 5 genes.

reaction | equation | compartment | EC | gene rule | PMID
rxn00145_c0: (S)-Lactate:ferricytochrome-c 2-oxidoreductase | 2 Cytochrome c3+ + L-Lactate -> 2 H+ + Pyruvate + 2 Cytochrome c2+ | cytosol | 1.1.2.3 | NZ_CP033898_1_1471728_1473050 | -
rxn15020_c0: (R)-Lactate:ferricytochrome-c-553 2-oxidoreductase | D-Lactate + 2 Ferricytochrome c-553 <-> Pyruvate + 2 Ferrocytochrome c-553 | cytosol | 1.1.2.5 | - | -
rxn00173_c0: acetyl-CoA:phosphate acetyltransferase | Phosphate + Acetyl-CoA <-> CoA + Acetylphosphate | cytosol | 2.3.1.8 | NZ_CP033898_1_289870_290853 | -
rxn00225_c0: ATP:acetate phosphotransferase | ATP + Acetate <-> ADP + Acetylphosphate | cytosol | 2.7.2.1 | NZ_CP033898_1_290857_292050 | -
rxn06557_c0: Hydrogen:ferricytochrome-c3 oxidoreductase | H2 + 2 Ferricytochrome c3 -> 2 H+ + 2 Ferrocytochrome c3 | cytosol | 1.12.2.1 | NZ_CP033898_1_2300276_2301241 and NZ_CP033898_1_2301436_2303169 | -

Genes: NZ_CP033898_1_1471728_1473050, NZ_CP033898_1_289870_290853, NZ_CP033898_1_290857_292050, NZ_CP033898_1_2300276_2301241, NZ_CP033898_1_2301436_2303169